One subsystem of AGORA2 Paenibacillus lactis 154, a genome-scale metabolic model of Paenibacillus lactis 154, version 2.01: 26 reactions and 37 genes.
Reactions are grouped by the subsystem they have in other AGORA2 strains.

- 5-Dehydro-D-gluconate + H+ + NADPH ⇌ D-gluconate + NADP+ in the cytoplasm. 5-dehydro-D-gluconate reductase (EC 1.1.1.69), encoded by g.27495.CDS.2706. MetaNetX MNXR7181.
- FAD + D-gluconate → 2-Dehydro-D-gluconate + FADH2 in the cytoplasm. gluconate 2-dehydrogenase (acceptor) (EC 1.1.99.3), encoded by g.27495.CDS.985 or g.27495.CDS.1031. MetaNetX MNXR82947.
- ATP + D-gluconate → 6-Phospho-D-gluconate + ADP + H+ in the cytoplasm. gluconokinase (EC 2.7.1.12), encoded by g.27495.CDS.2417 or g.27495.CDS.2661 or g.27495.CDS.2417 or g.27495.CDS.2661. Rhea 19436; KEGG R01737; MetaNetX MNXR100390.
- 6-Phospho-D-gluconate + NADP+ → CO2 + NADPH + D-ribulose 5-phosphate(2-) in the cytoplasm. Phosphogluconate Dehydrogenase (EC 1.1.1.351, 1.1.1.44), encoded by 743719.3.2081_18.peg or 743719.3.2455_18.peg. Rhea 10119; KEGG R01528; MetaNetX MNXR100389.
- D-ribulose 5-phosphate(2-) ⇌ D-xylulose 5-phosphate(2-) in the cytoplasm. Ribulose 5-Phosphate 3-Epimerase (EC 5.1.3.1), encoded by g.27495.CDS.2774 or g.27495.CDS.4101 or g.27495.CDS.5007. KEGG R01529; MetaNetX MNXR104083.
- alpha-D-Ribose 5-phosphate + D-xylulose 5-phosphate(2-) ⇌ Glyceraldehyde 3-phosphate + Sedoheptulose 7-phosphate in the cytoplasm. Transketolase (EC 2.2.1.1), encoded by 743719.3.1_42.peg or 743719.3.509_44.peg or 743719.3.510_43.peg. MetaNetX MNXR104868.
- 2-deoxy-D-ribose 5-phosphate(2-) ⇌ Acetaldehyde + Glyceraldehyde 3-phosphate in the cytoplasm. 2-Deoxy-D-ribose-5-phosphate acetaldehyde-lyase (EC 4.1.2.4), encoded by g.27495.CDS.3918. MetaNetX MNXR50871.
- 2-Dehydro-3-deoxy-D-gluconate 6-phosphate ⇌ Glyceraldehyde 3-phosphate + Pyruvate in the cytoplasm. 2-dehydro-3-deoxy-D-gluconate-6-phosphate (EC 4.1.2.14), encoded by 743719.3.163_1.peg or 743719.3.4609_1.peg. MetaNetX MNXR55318.
- D-Erythrose 4-phosphate + D-xylulose 5-phosphate(2-) ⇌ D-Fructose 6-phosphate + Glyceraldehyde 3-phosphate in the cytoplasm. Transketolase (EC 2.2.1.1), encoded by 743719.3.1_42.peg or 743719.3.509_44.peg or 743719.3.510_43.peg. KEGG R01830; MetaNetX MNXR104869.
- ATP + Sedoheptulose 7-phosphate → ADP + H+ + Sedoheptulose 1,7-bisphosphate in the cytoplasm. ATPSedoheptulose 7-phosphate 1-phosphotransferase (EC 2.7.1.11), encoded by g.27495.CDS.338. MetaNetX MNXR4174.
- Sedoheptulose 1,7-bisphosphate ⇌ Dihydroxyacetone phosphate + D-Erythrose 4-phosphate in the cytoplasm. Sedoheptulose 1,7-bisphosphate D-glyceraldehyde-3-phosphate-lyase (EC 4.1.2.13), encoded by g.27495.CDS.6234. MetaNetX MNXR2186.
- alpha-D-Ribose 5-phosphate ⇌ D-ribulose 5-phosphate(2-) in the cytoplasm. Ribose-5-Phosphate Isomerase (EC 5.3.1.6), encoded by 743719.3.1626_40.peg or 743719.3.5059_39.peg. MetaNetX MNXR104084.
- 6-Phospho-D-gluconate + NAD+ → CO2 + NADH + D-ribulose 5-phosphate(2-) in the cytoplasm. phosphogluconate dehydrogenase, NAD-dependent, encoded by 743719.3.1052_19.peg. MetaNetX MNXR22552.
- ATP + 2-deoxy-D-ribose → 2-deoxy-D-ribose 5-phosphate(2-) + ADP + H+ in the cytoplasm. Deoxyribokinase (EC 2.7.1.15), encoded by g.27495.CDS.4269 or g.27495.CDS.2676 or g.27495.CDS.5864. Rhea 30874; KEGG R02750; MetaNetX MNXR97781.
- 2-Deoxy-D-ribose 1-phosphate ⇌ 2-deoxy-D-ribose 5-phosphate(2-) in the cytoplasm. 2-Deoxy-D-Ribose 1-Phosphate 1, 5-Phosphomutase Ec:5.4.2.7, encoded by g.27495.CDS.4735. MetaNetX MNXR4396.
- beta-D-glucose 6-phosphate + NADP+ ⇌ 6-phospho-D-glucono-1,5-lactone + H+ + NADPH in the cytoplasm. beta-D-Glucose-6-phosphateNADP+ 1-oxoreductase (EC 1.1.1.49), encoded by 743719.3.4856_46.peg. MetaNetX MNXR2456.
- 6-phospho-D-glucono-1,5-lactone + H2O → 6-Phospho-D-gluconate + H+ in the cytoplasm. 6-Phosphogluconolactonase (EC 3.1.1.31), encoded by 743719.3.1425_32.peg or 743719.3.3362_32.peg. Rhea 12559; KEGG R02035; MetaNetX MNXR102539.
- D-Glucose 6-phosphate + NADP+ → 6-phospho-D-glucono-1,5-lactone + H+ + NADPH in the cytoplasm. glucose 6-phosphate dehydrogenase, encoded by 743719.3.4856_46.peg.
- beta D-glucose + NAD+ ⇌ Gluconolactone + H+ + NADH in the cytoplasm. beta-D-Glucose:NAD+ 1-oxoreductase (EC 1.1.1.47), encoded by 743719.3.420_16.peg. MetaNetX MNXR14840.
- beta D-glucose + NADP+ ⇌ Gluconolactone + H+ + NADPH in the cytoplasm. beta-D-Glucose:NADP+ 1-oxoreductase (EC 1.1.1.47), encoded by 743719.3.420_16.peg. MetaNetX MNXR6068.
- alpha-D-Ribose 1-phosphate ⇌ alpha-D-Ribose 5-phosphate in the cytoplasm. Phosphopentomutase (EC 5.4.2.-, 5.4.2.2, 5.4.2.7), encoded by g.27495.CDS.4735 or g.27495.CDS.3849 or g.27495.CDS.3017. MetaNetX MNXR103115.
- ATP + alpha-D-Ribose 5-phosphate ⇌ AMP + H+ + 5-Phospho-alpha-D-ribose 1-diphosphate in the cytoplasm. Phosphoribosylpyrophosphate Synthetase (EC 2.7.6.1), encoded by g.27495.CDS.5554 or g.27495.CDS.5924. MetaNetX MNXR103215.
- ATP + D-ribose → ADP + H+ + alpha-D-Ribose 5-phosphate in the cytoplasm. Ribokinase (EC 2.7.1.15), encoded by g.27495.CDS.2676 or g.27495.CDS.5864 or g.27495.CDS.4269. MetaNetX MNXR103431.
- ATP + D-ribulose → ADP + H+ + D-ribulose 5-phosphate(2-) in the cytoplasm. D-Ribulokinase (EC 2.7.1.47), encoded by g.27495.CDS.2780 or g.27495.CDS.3793 or g.27495.CDS.4415.
- ATP + L-Ribulose → ADP + H+ + L-Ribulose 5-phosphate in the cytoplasm. L-ribulokinase (L-ribulose) (EC 2.7.1.16), encoded by g.27495.CDS.2780 or g.27495.CDS.3793. MetaNetX MNXR5448.
- ATP + D-xylulose → ADP + H+ + D-xylulose 5-phosphate(2-) in the cytoplasm. Xylulokinase (EC 2.7.1.17), encoded by g.27495.CDS.4558. KEGG R01639; MetaNetX MNXR105255.

Genes: g.27495.CDS.2706, g.27495.CDS.985, g.27495.CDS.1031, g.27495.CDS.4269, g.27495.CDS.2676, g.27495.CDS.5864, g.27495.CDS.3918, 743719.3.163_1.peg, 743719.3.4609_1.peg, g.27495.CDS.6234, 743719.3.4856_46.peg, 743719.3.2081_18.peg, 743719.3.2455_18.peg, 743719.3.1052_19.peg, g.27495.CDS.2417, g.27495.CDS.2661, 743719.3.420_16.peg, g.27495.CDS.338, 743719.3.1425_32.peg, 743719.3.3362_32.peg, g.27495.CDS.4735, g.27495.CDS.3849, g.27495.CDS.3017, g.27495.CDS.5554, g.27495.CDS.5924, g.27495.CDS.2780, g.27495.CDS.3793, g.27495.CDS.4415, g.27495.CDS.2774, g.27495.CDS.4101, g.27495.CDS.5007, 743719.3.1626_40.peg, 743719.3.5059_39.peg, 743719.3.1_42.peg, 743719.3.509_44.peg, 743719.3.510_43.peg, g.27495.CDS.4558

Subsystem: Pentose phosphate pathway